One subsystem of iYL619_PCP (YeastsModels), a genome-scale metabolic model of Yarrowia lipolytica CLIB122: 7 reactions and 14 genes.

1. methanol:hydrogen-peroxide oxidoreductase
   methanol + Hydrogen peroxide => Formaldehyde + 2 H2O  (cytoplasm)
   Genes: YALI0E34265g or YALI0E34749g or YALI0F30987g

2. NO NAME
   5,6,7,8-Tetrahydrofolate + Formaldehyde => 5,10-Methylenetetrahydrofolate + H2O  (cytoplasm)

3. S-(hydroxymethyl)glutathione synthase
   Reduced glutathione + Formaldehyde <=> hydroxymethylglutathione  (cytoplasm)

4. S-(hydroxymethyl)glutathione dehydrogenase
   hydroxymethylglutathione + NAD+ => S-Formylglutathione + NADH + H+  (cytoplasm)
   Genes: YALI0F09603g

5. S-Formylglutathione hydrolase
   S-Formylglutathione + H2O => Formate + Reduced glutathione + H+  (cytoplasm)
   Genes: YALI0C20405g

6. Formate:NAD+ oxidoreductase
   Formate + NAD+ => CO2 + NADH  (cytoplasm)
   Genes: YALI0A12353g or YALI0B22506g or YALI0C08074g or YALI0C14344g or YALI0F13937g or YALI0F15983g or YALI0F28765g

7. ATP:glycerone phosphotransferase
   ATP + Dihydroxyacetone => ADP + Dihydroxyacetone phosphate + H+  (cytoplasm)
   Genes: YALI0F01606g or YALI0F09273g

Subsystem: Methane metabolism